Organism: Rhodococcus xishaensis. Proteins placed by automatic annotation (unreviewed entries).

Sub-pathway: heme O from protoheme
Step 1 of 1: heme o synthase (EC 2.5.1.141). Genes: ctaB (EGT50_06370, A0A3S3AGV9)
  heme b + (2E,6E)-farnesyl diphosphate + H2O = Fe(II)-heme o + diphosphate [RHEA:28070]

Pathway: heme O biosynthesis (porphyrin-containing compound metabolism) in Rhodococcus xishaensis.
